A KEGG organism pathway
Organism: Microbulbifer sp. THAF38 (Prokaryotes > Bacteria > other Gammaproteobacteria > Microbulbifer)
Derived from the reference map by orthology, which does not show that the pathway is active here.

## Reactions
Geraniol => Geranial. Geraniol + NADP+ <=> Geranial + NADPH + H+ (R03581, EC 1.1.1.183). Catalysed by alcohol/geraniol dehydrogenase (NADP+): ahr (FIU95_07485).
Geranoyl-CoA => 3-(4-Methylpent-3-en-1-yl)pent-2-enedioyl-CoA. ATP + Geranoyl-CoA + HCO3- <=> ADP + Orthophosphate + 3-(4-Methylpent-3-en-1-yl)pent-2-enedioyl-CoA (R03494, EC 6.4.1.5). Catalysed by geranyl-CoA carboxylase alpha subunit: accA2 (FIU95_11180); geranyl-CoA carboxylase beta subunit: FIU95_11165.
3-(4-Methylpent-3-en-1-yl)pent-2-enedioyl-CoA => 3-Hydroxy-3-(4-methylpent-3-en-1-yl)glutaryl-CoA. 3-Hydroxy-3-(4-methylpent-3-en-1-yl)glutaryl-CoA <=> 3-(4-Methylpent-3-en-1-yl)pent-2-enedioyl-CoA + H2O (R03493, EC 4.2.1.57). Catalysed by isohexenylglutaconyl-CoA hydratase: caiD (FIU95_11175).
3-Hydroxy-3-(4-methylpent-3-en-1-yl)glutaryl-CoA => 7-Methyl-3-oxo-6-octenoyl-CoA. 3-Hydroxy-3-(4-methylpent-3-en-1-yl)glutaryl-CoA <=> 7-Methyl-3-oxo-6-octenoyl-CoA + Acetate (R08090, EC 4.1.3.4). Catalysed by hydroxymethylglutaryl-CoA lyase: yngG (FIU95_01610).
7-Methyl-3-oxo-6-octenoyl-CoA => 5-Methylhex-4-enoyl-CoA. 7-Methyl-3-oxo-6-octenoyl-CoA + CoA <=> 5-Methylhex-4-enoyl-CoA + Acetyl-CoA (R08091, EC 2.3.1.16). Catalysed by acetyl-CoA acyltransferase: fadA2 (FIU95_13045).
(2E)-5-Methylhexa-2,4-dienoyl-CoA => 3-Hydroxy-5-methylhex-4-enoyl-CoA. (2E)-5-Methylhexa-2,4-dienoyl-CoA + H2O <=> 3-Hydroxy-5-methylhex-4-enoyl-CoA (R08093, EC 4.2.1.17). Catalysed by 3-hydroxyacyl-CoA dehydrogenase / enoyl-CoA hydratase / 3-hydroxybutyryl-CoA epimerase: fadJ (FIU95_19265); 3-hydroxyacyl-CoA dehydrogenase / enoyl-CoA hydratase / 3-hydroxybutyryl-CoA epimerase / enoyl-CoA isomerase: fadB2 (FIU95_13050).
3-Hydroxy-5-methylhex-4-enoyl-CoA => 5-Methyl-3-oxo-4-hexenoyl-CoA. 3-Hydroxy-5-methylhex-4-enoyl-CoA + NAD+ <=> 5-Methyl-3-oxo-4-hexenoyl-CoA + NADH + H+ (R08094, EC 1.1.1.35). Catalysed by 3-hydroxyacyl-CoA dehydrogenase / enoyl-CoA hydratase / 3-hydroxybutyryl-CoA epimerase: fadJ; 3-hydroxyacyl-CoA dehydrogenase / enoyl-CoA hydratase / 3-hydroxybutyryl-CoA epimerase / enoyl-CoA isomerase: fadB2.
5-Methyl-3-oxo-4-hexenoyl-CoA => 3-Methylcrotonyl-CoA. 5-Methyl-3-oxo-4-hexenoyl-CoA + CoA <=> 3-Methylcrotonyl-CoA + Acetyl-CoA (R08095, EC 2.3.1.16). Catalysed by acetyl-CoA acyltransferase: fadA2.
cis-2-Methyl-5-isopropylhexa-2,5-dienoyl-CoA => 3-Hydroxy-2,6-dimethyl-5-methylene-heptanoyl-CoA. cis-2-Methyl-5-isopropylhexa-2,5-dienoyl-CoA + H2O <=> 3-Hydroxy-2,6-dimethyl-5-methylene-heptanoyl-CoA (R06411, EC 4.2.1.17). Catalysed by 3-hydroxyacyl-CoA dehydrogenase / enoyl-CoA hydratase / 3-hydroxybutyryl-CoA epimerase: fadJ; 3-hydroxyacyl-CoA dehydrogenase / enoyl-CoA hydratase / 3-hydroxybutyryl-CoA epimerase / enoyl-CoA isomerase: fadB2.
trans-2-Methyl-5-isopropylhexa-2,5-dienoyl-CoA => 3-Hydroxy-2,6-dimethyl-5-methylene-heptanoyl-CoA. trans-2-Methyl-5-isopropylhexa-2,5-dienoyl-CoA + H2O <=> 3-Hydroxy-2,6-dimethyl-5-methylene-heptanoyl-CoA (R06412, EC 4.2.1.17). Catalysed by 3-hydroxyacyl-CoA dehydrogenase / enoyl-CoA hydratase / 3-hydroxybutyryl-CoA epimerase: fadJ; 3-hydroxyacyl-CoA dehydrogenase / enoyl-CoA hydratase / 3-hydroxybutyryl-CoA epimerase / enoyl-CoA isomerase: fadB2.
Nerol => cis-Citral. Nerol + NADP+ <=> cis-Citral + NADPH + H+ (R08083, EC 1.1.1.183). Catalysed by alcohol/geraniol dehydrogenase (NADP+): ahr.
Links (R)-(+)-Citronellal and Citronellate. (R)-(+)-Citronellal + NAD+ + H2O <=> Citronellate + NADH + H+ (R08087, EC 1.2.1.-). Catalysed by citronellol/citronellal dehydrogenase: fadH1 (FIU95_11160); citronellol/citronellal dehydrogenase: budC (FIU95_20090).
Citronellyl-CoA => Geranoyl-CoA. Citronellyl-CoA + Acceptor <=> Geranoyl-CoA + Reduced acceptor (R08089, EC 1.3.99.-). Catalysed by citronellyl-CoA dehydrogenase: acdA2 (FIU95_11170).
Links (S)-(-)-Citronellal and Citronellate. (S)-(-)-Citronellal + NAD+ + H2O <=> Citronellate + NADH + H+ (R08096, EC 1.2.1.-). Catalysed by citronellol/citronellal dehydrogenase: fadH1; citronellol/citronellal dehydrogenase: budC.
Links beta-Citronellol and (R)-(+)-Citronellal. beta-Citronellol + NAD+ <=> (R)-(+)-Citronellal + NADH + H+ (R10125, EC 1.1.1.-). Catalysed by citronellol/citronellal dehydrogenase: fadH1; citronellol/citronellal dehydrogenase: budC.
Links (-)-Citronellol and (S)-(-)-Citronellal. (-)-Citronellol + NAD+ <=> (S)-(-)-Citronellal + NADH + H+ (R10126, EC 1.1.1.-). Catalysed by citronellol/citronellal dehydrogenase: fadH1; citronellol/citronellal dehydrogenase: budC.

Name of this pathway: Pinene, camphor and geraniol degradation - Microbulbifer sp. THAF38
KEGG pathway mict00907
Class: Metabolism > Metabolism of terpenoids and polyketides
